Fructose and mannose metabolism - Apium graveolens (celery)
KEGG pathway agrv00051
Organism: Apium graveolens (celery) (Eukaryotes > Plants > Eudicots > Parsley family)
Derived from the reference map by orthology, which does not show that the pathway is active here.
Only part of this genome's gene assignments is listed here.
Class: Metabolism > Carbohydrate metabolism

[GDP-L-Fuc biosynthesis, GDP-Man => GDP-L-Fuc (module M01016, complete in this genome)]
Step 1: GDP-mannose => GDP-4-dehydro-6-deoxy-D-mannose. GDP-mannose <=> GDP-4-dehydro-6-deoxy-D-mannose + H2O (R00888, EC 4.2.1.47). Catalysed by GDPmannose 4,6-dehydratase: 141717782.
Step 2: GDP-4-dehydro-6-deoxy-D-mannose => GDP-L-fucose. GDP-L-fucose + NADP+ <=> GDP-4-dehydro-6-deoxy-D-mannose + NADPH + H+ (R05692, EC 1.1.1.271). Catalysed by GDP-L-fucose synthase: 141724551.

[GDP-Man biosynthesis, Man => GDP-Man (module M01015, complete in this genome)]
Step 1: D-Mannose => D-Mannose 6-phosphate. ATP + D-Mannose <=> ADP + D-Mannose 6-phosphate (R01326, EC 2.7.1.1). Catalysed by hexokinase: 141698437, 141723905.
Step 2: D-Mannose 6-phosphate <=> D-Mannose 1-phosphate (R01818, EC 5.4.2.8). Catalysed by phosphomannomutase: 141668157.
Step 3: D-Mannose 1-phosphate => GDP-mannose. Reaction R00885.

[Further reactions]
* D-Fructose => D-Fructose 6-phosphate. ATP + D-Fructose <=> ADP + D-Fructose 6-phosphate (R00760, EC 2.7.1.1, 2.7.1.4). Catalysed by hexokinase: 141698437, 141723905; fructokinase: 141677417.
* D-Fructose 6-phosphate => D-Fructose 1,6-bisphosphate. ATP + D-Fructose 6-phosphate <=> ADP + D-Fructose 1,6-bisphosphate (R00756, EC 2.7.1.11). Catalysed by 6-phosphofructokinase 1: 141672584.
* D-Fructose 1,6-bisphosphate => D-Fructose 6-phosphate. D-Fructose 1,6-bisphosphate + H2O <=> D-Fructose 6-phosphate + Orthophosphate (R00762, EC 3.1.3.11). Catalysed by fructose-1,6-bisphosphatase I: 141668655.
* D-Fructose 6-phosphate <=> D-Fructose 1,6-bisphosphate. Diphosphate + D-Fructose 6-phosphate <=> Orthophosphate + D-Fructose 1,6-bisphosphate (R00764, EC 2.7.1.90). Catalysed by diphosphate-dependent phosphofructokinase: 141708997.
* D-Fructose 1,6-bisphosphate <=> D-Glyceraldehyde 3-phosphate. D-Fructose 1,6-bisphosphate <=> Glycerone phosphate + D-Glyceraldehyde 3-phosphate (R01068, EC 4.1.2.13). Catalysed by fructose-bisphosphate aldolase, class I: 141711831.
* beta-D-Fructose 2,6-bisphosphate => D-Fructose 6-phosphate. beta-D-Fructose 2,6-bisphosphate + H2O <=> D-Fructose 6-phosphate + Orthophosphate (R00763, EC 3.1.3.46). Catalysed by 6-phosphofructo-2-kinase / fructose-2,6-biphosphatase 3: 141665363.
* D-Fructose 1-phosphate <=> Glycerone phosphate + D-Glyceraldehyde (R02568, EC 4.1.2.13). Catalysed by fructose-bisphosphate aldolase, class I: 141711831.
* beta-D-Fructose 2,6-bisphosphate => beta-D-Fructose 6-phosphate. beta-D-Fructose 2,6-bisphosphate + H2O <=> beta-D-Fructose 6-phosphate + Orthophosphate (R02731, EC 3.1.3.46). Catalysed by 6-phosphofructo-2-kinase / fructose-2,6-biphosphatase 3: 141665363.
* 1,4-beta-D-Mannan => D-Mannose. 1,4-beta-D-Mannan + (n-1) H2O <=> n D-Mannose (R01332, EC 3.2.1.78). Catalysed by mannan endo-1,4-beta-mannosidase: 141710823.
* ADP-mannose => D-Mannose 1-phosphate. ADP-mannose + H2O <=> AMP + D-Mannose 1-phosphate (R02677, EC 3.6.1.21). Catalysed by ADP-sugar diphosphatase: 141667743.
* alpha-D-Glucose <=> D-Fructose (R00878, EC 5.3.1.5). Catalysed by xylose isomerase: 141708780.

[Modules complete in this genome]
* GDP-L-Fuc biosynthesis, GDP-Man => GDP-L-Fuc (M01016)
* GDP-Man biosynthesis, Man => GDP-Man (M01015)
* GDP-Man biosynthesis, Fru-6P => GDP-Man (M01000)
